Photosynthesis > photophosphorylation > chlororespiration > NADH dehydrogenase-like (NDH) complex > assembly and maintenance > assembly factor (NDF5)
Capsicum annuum, MapMan bin assignment (PLAZA 5.0)

Identifier: 1.1.8.1.6.7
Parent bin: Photosynthesis > photophosphorylation > chlororespiration > NADH dehydrogenase-like (NDH) complex > assembly and maintenance

Genes assigned to this bin (1):
- CAN.G317.14
